A KEGG organism pathway
Organism: Streptantibioticus cattleyicolor NRRL 8057 = DSM 46488 (Prokaryotes > Bacteria > Actinomycetota > Streptantibioticus)
Derived from the reference map by orthology, which does not show that the pathway is active here.

[Reaction sequence 1]
Step 1: 3-Phospho-D-glycerate => 3-Phosphonooxypyruvate. 3-Phospho-D-glycerate + NAD+ <=> 3-Phosphonooxypyruvate + NADH + H+ (R01513, EC 1.1.1.95). Catalysed by D-3-phosphoglycerate dehydrogenase / 2-oxoglutarate reductase: SCATT_43270.
Step 2: 3-Phosphonooxypyruvate => O-Phospho-L-serine. O-Phospho-L-serine + 2-Oxoglutarate <=> 3-Phosphonooxypyruvate + L-Glutamate (R04173, EC 2.6.1.52). Catalysed by phosphoserine aminotransferase: SCATT_23870.
Step 3: O-Phospho-L-serine => L-Serine. O-Phospho-L-serine + H2O <=> L-Serine + Orthophosphate (R00582, EC 3.1.3.3). Catalysed by phosphoserine phosphatase: SCATT_10010, SCATT_31630.

[Reaction sequence 2]
Step 1: 5-Amino-6-(1-D-ribitylamino)uracil => 5-Amino-5-(4-hydroxybenzyl)-6-(D-ribitylimino)-5,6-dihydrouracil. 5-Amino-6-(1-D-ribitylamino)uracil + L-Tyrosine + S-Adenosyl-L-methionine <=> 5-Amino-5-(4-hydroxybenzyl)-6-(D-ribitylimino)-5,6-dihydrouracil + Iminoglycine + L-Methionine + 5'-Deoxyadenosine (R12161, EC 2.5.1.147). Catalysed by FO synthase: SCATT_23240.
Step 2: 5-Amino-5-(4-hydroxybenzyl)-6-(D-ribitylimino)-5,6-dihydrouracil => 7,8-Didemethyl-8-hydroxy-5-deazariboflavin. 5-Amino-5-(4-hydroxybenzyl)-6-(D-ribitylimino)-5,6-dihydrouracil + S-Adenosyl-L-methionine <=> 7,8-Didemethyl-8-hydroxy-5-deazariboflavin + Ammonia + L-Methionine + 5'-Deoxyadenosine (R12162, EC 4.3.1.32). Catalysed by FO synthase: SCATT_23240.
Step 3: New starting compound: (2S)-2-Phospholactate => (2S)-Lactyl-2-diphospho-5'-guanosine. (2S)-2-Phospholactate + GTP <=> (2S)-Lactyl-2-diphospho-5'-guanosine + Diphosphate (R09397, EC 2.7.7.68). Catalysed by 2-phospho-L-lactate/phosphoenolpyruvate guanylyltransferase: SCATT_43810.
Step 4: (2S)-Lactyl-2-diphospho-5'-guanosine + 7,8-Didemethyl-8-hydroxy-5-deazariboflavin => Coenzyme F420-0. 7,8-Didemethyl-8-hydroxy-5-deazariboflavin + (2S)-Lactyl-2-diphospho-5'-guanosine <=> Coenzyme F420-0 + GMP (R09398, EC 2.7.8.28). Catalysed by LPPG:FO 2-phospho-L-lactate transferase: SCATT_20250.
Step 5: Coenzyme F420-0 => Coenzyme F420-1. Coenzyme F420-0 + GTP + L-Glutamate <=> Coenzyme F420-1 + GDP + Orthophosphate (R09399, EC 6.3.2.31). Catalysed by dehydro coenzyme F420 reductase / coenzyme F420-0:L-glutamate ligase / coenzyme F420-1:gamma-L-glutamate ligase: SCATT_20260.
Step 6: Coenzyme F420-1 => Coenzyme F420. Coenzyme F420-1 + GTP + L-Glutamate <=> Coenzyme F420 + GDP + Orthophosphate (R09400, EC 6.3.2.34). Catalysed by dehydro coenzyme F420 reductase / coenzyme F420-0:L-glutamate ligase / coenzyme F420-1:gamma-L-glutamate ligase: SCATT_20260.

[Reaction sequence 3 (genes listed for only part of it)]
Step 1: Glycine => L-Serine. 5,10-Methylenetetrahydrofolate + Glycine + H2O <=> Tetrahydrofolate + L-Serine (R00945, EC 2.1.2.1). Catalysed by glycine hydroxymethyltransferase: SCATT_37390, SCATT_41740, SCATT_42870.
Step 2: L-Serine => Hydroxypyruvate. Reaction R00588. No gene is listed for this step.
Step 3: Hydroxypyruvate => D-Glycerate. Reaction R01388. No gene is listed for this step.
Step 4: D-Glycerate => 2-Phospho-D-glycerate. Reaction R08572. No gene is listed for this step.
Step 5: 2-Phospho-D-glycerate <=> Phosphoenolpyruvate. 2-Phospho-D-glycerate <=> Phosphoenolpyruvate + H2O (R00658, EC 4.2.1.11). Catalysed by enolase 1/2/3: SCATT_20970.
Step 6: Phosphoenolpyruvate => Oxaloacetate. Orthophosphate + Oxaloacetate <=> H2O + Phosphoenolpyruvate + CO2 (R00345, EC 4.1.1.31). Catalysed by phosphoenolpyruvate carboxylase: SCATT_21130.
Step 7: Oxaloacetate => (S)-Malate. (S)-Malate + NAD+ <=> Oxaloacetate + NADH + H+ (R00342, EC 1.1.1.37). Catalysed by malate dehydrogenase: SCATT_37030.
Step 8: (S)-Malate => L-Malyl-CoA. Reaction R01256. No gene is listed for this step.
Step 9: L-Malyl-CoA => Glyoxylate. L-Malyl-CoA <=> Acetyl-CoA + Glyoxylate (R00473, EC 4.1.3.24). Catalysed by malyl-CoA/(S)-citramalyl-CoA lyase: SCATT_43520.
Step 10: Glyoxylate => Glycine. Reaction R00588. No gene is listed for this step.

[Reaction sequence 4 (genes listed for only part of it)]
Step 1: D-Ribulose 5-phosphate + Formaldehyde => D-arabino-Hex-3-ulose 6-phosphate. Reaction R05338. No gene is listed for this step.
Step 2: D-arabino-Hex-3-ulose 6-phosphate => D-Fructose 6-phosphate. Reaction R05339. No gene is listed for this step.
Step 3: D-Fructose 6-phosphate => D-Fructose 1,6-bisphosphate. ATP + D-Fructose 6-phosphate <=> ADP + D-Fructose 1,6-bisphosphate (R00756, EC 2.7.1.11). Catalysed by ATP-dependent phosphofructokinase / diphosphate-dependent phosphofructokinase: SCATT_03410, SCATT_12470, SCATT_42340.
Step 4: D-Fructose 1,6-bisphosphate <=> D-Glyceraldehyde 3-phosphate. D-Fructose 1,6-bisphosphate <=> Glycerone phosphate + D-Glyceraldehyde 3-phosphate (R01068, EC 4.1.2.13). Catalysed by fructose-bisphosphate aldolase, class II: SCATT_24430, SCATT_33160, SCATT_p12900.

[Further reactions]
* Acetate <=> Acetyl phosphate. ATP + Acetate <=> ADP + Acetyl phosphate (R00315, EC 2.7.2.1). Catalysed by acetate kinase: SCATT_42330.
* Acetyl phosphate <=> Acetyl-CoA. Acetyl-CoA + Orthophosphate <=> CoA + Acetyl phosphate (R00230, EC 2.3.1.8). Catalysed by phosphate acetyltransferase: SCATT_42320.
* Acetate <=> Acetyl-CoA. ATP + Acetate + CoA <=> AMP + Diphosphate + Acetyl-CoA (R00235, EC 6.2.1.1). Catalysed by acetyl-CoA synthetase: SCATT_28630, SCATT_47620.
* D-Glyceraldehyde 3-phosphate => (5-Formylfuran-3-yl)methyl phosphate. (5-Formylfuran-3-yl)methyl phosphate + Orthophosphate + 2 H2O <=> 2 D-Glyceraldehyde 3-phosphate (R10935, EC 4.2.3.153). Catalysed by (5-formylfuran-3-yl)methyl phosphate synthase: SCATT_p16690.
* (2R)-3-Sulfolactate => 3-Sulfopyruvate. (2R)-3-Sulfolactate + NAD+ <=> 3-Sulfopyruvate + NADH + H+ (R07136, EC 1.1.1.37). Catalysed by malate dehydrogenase: SCATT_37030.
* D-Fructose 1,6-bisphosphate => D-Fructose 6-phosphate. D-Fructose 1,6-bisphosphate + H2O <=> D-Fructose 6-phosphate + Orthophosphate (R00762, EC 3.1.3.11). Catalysed by fructose-1,6-bisphosphatase II: SCATT_39010.
* L-Serine => 5,10-Methylenetetrahydromethanopterin. L-Serine + 5,6,7,8-Tetrahydromethanopterin <=> 5,10-Methylenetetrahydromethanopterin + Glycine + H2O (R09099, EC 2.1.2.1). Catalysed by glycine hydroxymethyltransferase: SCATT_37390, SCATT_41740, SCATT_42870.
* 2-Phospho-D-glycerate <=> 3-Phospho-D-glycerate (R01518, EC 5.4.2.11). Catalysed by 2,3-bisphosphoglycerate-dependent phosphoglycerate mutase: SCATT_24830.
* Phosphoenolpyruvate => Enolpyruvoyl-2-diphospho-5'-guanosine. Phosphoenolpyruvate + GTP <=> Enolpyruvoyl-2-diphospho-5'-guanosine + Diphosphate (R12646, EC 2.7.7.105). Catalysed by 2-phospho-L-lactate/phosphoenolpyruvate guanylyltransferase: SCATT_43810.
* Enolpyruvoyl-2-diphospho-5'-guanosine + 7,8-Didemethyl-8-hydroxy-5-deazariboflavin => Dehydro coenzyme F420-0. Enolpyruvoyl-2-diphospho-5'-guanosine + 7,8-Didemethyl-8-hydroxy-5-deazariboflavin <=> GMP + Dehydro coenzyme F420-0 (R12648, EC 2.7.8.28). Catalysed by LPPG:FO 2-phospho-L-lactate transferase: SCATT_20250.
* Dehydro coenzyme F420-0 => Coenzyme F420-0. Coenzyme F420-0 + FMN <=> Dehydro coenzyme F420-0 + Reduced FMN (R12720, EC 1.3.8.17). Catalysed by dehydro coenzyme F420 reductase / coenzyme F420-0:L-glutamate ligase / coenzyme F420-1:gamma-L-glutamate ligase: SCATT_20260.
* Formate => CO2. Formate + NAD+ <=> H+ + CO2 + NADH (R00519, EC 1.17.1.9). Catalysed by formate dehydrogenase major subunit: SCATT_54510; formate dehydrogenase iron-sulfur subunit: SCATT_54530.
* Formaldehyde => Formate. Formaldehyde + NAD+ + H2O <=> Formate + NADH + H+ (R00604, EC 1.2.1.46). Catalysed by glutathione-independent formaldehyde dehydrogenase: SCATT_02780.
* S-(Hydroxymethyl)glutathione => S-Formylglutathione. S-(Hydroxymethyl)glutathione + NAD+ <=> S-Formylglutathione + NADH + H+ (R06983, EC 1.1.1.284). Catalysed by S-(hydroxymethyl)glutathione dehydrogenase / alcohol dehydrogenase: SCATT_09170, SCATT_13950.

[Compounds on the reference map, across all species]
CO2; Pyruvate; Acetyl-CoA; Acetate; Oxaloacetate; Glycine; Glyoxylate; Formate; L-Serine; Formaldehyde; Phosphoenolpyruvate; L-Tyrosine; D-Fructose 6-phosphate; Tetrahydrofolate; Glycerone phosphate; D-Glyceraldehyde 3-phosphate; Methanol; 5,10-Methylenetetrahydrofolate; (S)-Malate; Hydroxypyruvate; Glycerone; 3-Phospho-D-glycerate; D-Ribulose 5-phosphate; Methylamine; Acetyl phosphate; D-Xylulose 5-phosphate; CO; D-Glycerate; 2-Oxoadipate; D-Fructose 1,6-bisphosphate; Tyramine; Dimethylamine; Trimethylamine; Sulfoacetaldehyde; 2-Phospho-D-glycerate; Methanofuran; Coenzyme F420; Formylmethanofuran; O-Phospho-L-serine; S-Formylglutathione; N-Methyl-L-glutamate; Reduced coenzyme F420; Trimethylamine N-oxide; 5,6,7,8-Tetrahydromethanopterin; 5-Formyl-5,6,7,8-tetrahydromethanopterin; Methane; 3-Phosphonooxypyruvate; Coenzyme M; 2-(Methylthio)ethanesulfonate; 5,10-Methenyltetrahydromethanopterin; L-Malyl-CoA; 5,10-Methylenetetrahydromethanopterin; 5-Methyl-5,6,7,8-tetrahydromethanopterin; Coenzyme B; 5-Amino-6-(1-D-ribitylamino)uracil; Coenzyme M 7-mercaptoheptanoylthreonine-phosphate heterodisulfide; 3-Sulfopyruvate; D-arabino-Hex-3-ulose 6-phosphate; (2R)-O-Phospho-3-sulfolactate; (2R)-3-Sulfolactate; S-(Hydroxymethyl)glutathione; (R)-(Homo)2-citrate; 2-Oxopimelate; 2-Oxosuberate; 7-Oxoheptanoic acid; 7-Mercaptoheptanoic acid; 7-Mercaptoheptanoylthreonine; (-)-threo-Iso(homo)2-citrate; (R)-(Homo)3-citrate; (-)-threo-Iso(homo)3-citrate; 5-Methyl-H4SPT; Tetrahydrosarcinapterin; Coenzyme F420-3; Coenzyme F420-1; Coenzyme F420-0; 7,8-Didemethyl-8-hydroxy-5-deazariboflavin; (2S)-Lactyl-2-diphospho-5'-guanosine; (2S)-2-Phospholactate; cis-(Homo)2-aconitate; cis-(Homo)3-aconitate; gamma-Glutamyltyramine; (5-Formylfuran-3-yl)methyl phosphate; [5-(Aminomethyl)furan-3-yl]methyl phosphate; [5-(Aminomethyl)furan-3-yl]methyl diphosphate; (4-{4-[2-(gamma-L-Glutamylamino)ethyl]phenoxymethyl}furan-2-yl)methanamine; 5-Amino-5-(4-hydroxybenzyl)-6-(D-ribitylimino)-5,6-dihydrouracil; Dehydro coenzyme F420-0; Enolpyruvoyl-2-diphospho-5'-guanosine

The pathway described above: Methane metabolism - Streptantibioticus cattleyicolor NRRL 8057 = DSM 46488
KEGG pathway scy00680
Class: Metabolism > Energy metabolism

Methane is metabolized principally by methanotrophs and methanogens in the global carbon cycle. Methanotrophs consume methane as the only source of carbon, while methanogens produce methane as a metabolic byproduct. Methylotrophs, which are microorganisms that can obtain energy for growth by oxidizing one-carbon compounds, such as methanol and methane, are situated between methanotrophs and methanogens. Methanogens can obtain energy for growth by converting a limited number of substrates to methane under anaerobic conditions. Three types of methanogenic pathways are known: CO2 to methane, methanol to methane, and acetate to methane. Methanogens use 2-mercaptoethanesulfonate (CoM; coenzyme M) as the terminal methyl carrier in methanogenesis and have four enzymes for CoM biosynthesis. Coenzyme B-Coenzyme M heterodisulfide reductase (Hdr), requiring for the final reaction steps of methanogenic pathway, is divided into two types: cytoplasmic HdrABC in most methanogens and membrane-bound HdrED in Methanosarcina species. In methanotrophs and methyltrophs methane is oxidized to form formaldehyde, which is at the diverging point for further oxidation to CO2 for energy source and assimilation for biosynthesis. There are three pathways that convert formaldehyde to C2 or C3 compounds: serine pathway, ribulose monophosphate pathway, and xylulose monophosphate pathway. The first two pathways are found in prokaryotes and the third is found in yeast. As a special case of methylotrophs, various amines can be used as carbon sources in trimethylamine metabolism.

[Modules complete in this genome]
* Serine biosynthesis, glycerate-3P => serine (M00020)

[Related pathways]
* Glycolysis / Gluconeogenesis; Pentose phosphate pathway; Glycine, serine and threonine metabolism; Lysine biosynthesis; Glyoxylate and dicarboxylate metabolism; Other carbon fixation pathways; Riboflavin metabolism; Folate biosynthesis; Nitrogen metabolism; Sulfur metabolism
